One subsystem of Gut microbiome atlas model msp_0576, a genome-scale metabolic model of unclassified Roseburia (metagenomic species pangenome msp_0576): 3 reactions.
The model file names no subsystems; reactions are grouped by the subsystem or pathway that their identifiers have in BiGG, VMH, KEGG or MetaCyc, so a group may be only a fragment of its pathway.

1. Estrone 3-sulfate sulfohydrolase, EC 3.1.6.1
   H2O + Estrone 3-sulfate -> Sulfate + H+ + Estrone  (cytosol)

2. rxn03258, EC 2.1.1.6
   S-Adenosyl-L-methionine + 2-Hydroxyestrone -> S-Adenosyl-homocysteine + H+ + 2-Methoxyestrone  (cytosol)

3. rxn03260, EC 2.1.1.-
   S-Adenosyl-L-methionine + 2-OH-Estradiol -> S-Adenosyl-homocysteine + H+ + 2-Methoxyestradiol-17beta  (cytosol)

Subsystem: Steroid hormone biosynthesis